A KEGG organism pathway
Organism: Allostella humosa (Prokaryotes > Bacteria > Alphaproteobacteria > Allostella)
The steps and any description are KEGG's general ones. This genome's genes are matched to them by orthology.

## Reaction sequence 1
(1) D-Fructose 6-phosphate + D-Glyceraldehyde 3-phosphate <=> D-Erythrose 4-phosphate + D-Xylulose 5-phosphate (R01067, EC 2.2.1.1). Catalysed by transketolase: STHU_49900.
(2) D-Erythrose 4-phosphate + D-Fructose 6-phosphate <=> Sedoheptulose 7-phosphate + D-Glyceraldehyde 3-phosphate. Sedoheptulose 7-phosphate + D-Glyceraldehyde 3-phosphate <=> D-Erythrose 4-phosphate + D-Fructose 6-phosphate (R08575, EC 2.2.1.2). Catalysed by transaldolase: tal (STHU_47880).
(3) Sedoheptulose 7-phosphate + D-Glyceraldehyde 3-phosphate <=> D-Ribose 5-phosphate + D-Xylulose 5-phosphate (R01641, EC 2.2.1.1). Catalysed by transketolase: STHU_49900.
(4) D-Xylulose 5-phosphate <=> D-Ribulose 5-phosphate. D-Ribulose 5-phosphate <=> D-Xylulose 5-phosphate (R01529, EC 5.1.3.1). Catalysed by ribulose-phosphate 3-epimerase: STHU_39780.
(5) D-Ribulose 5-phosphate <=> D-Ribose 5-phosphate. D-Ribose 5-phosphate <=> D-Ribulose 5-phosphate (R01056, EC 5.3.1.6). Catalysed by ribose 5-phosphate isomerase B: STHU_24450.

## Reaction sequence 2 (genes listed for only part of it)
(1) beta-D-Glucose 6-phosphate => D-Glucono-1,5-lactone 6-phosphate. Reaction R02736 or R10907. No gene is listed for this step.
(2) D-Glucono-1,5-lactone 6-phosphate => 6-Phospho-D-gluconate. Reaction R02035. No gene is listed for this step.
(3) 6-Phospho-D-gluconate => D-Ribulose 5-phosphate. 6-Phospho-D-gluconate + NADP+ <=> D-Ribulose 5-phosphate + CO2 + NADPH + H+ (R01528, EC 1.1.1.44). Catalysed by 6-phosphogluconate dehydrogenase: gnd (STHU_19610). Alternatively: 6-Phospho-D-gluconate + NAD+ <=> D-Ribulose 5-phosphate + CO2 + NADH + H+ (R10221, EC 1.1.1.343). Catalysed by 6-phosphogluconate dehydrogenase: gnd.
(4) D-Ribulose 5-phosphate <=> D-Xylulose 5-phosphate. Reaction R01529 (STHU_39780), as in step 4 of reaction sequence 1.
(5) From the product of step 3: D-Ribulose 5-phosphate <=> D-Ribose 5-phosphate. Reaction R01056 (STHU_24450), as in step 5 of reaction sequence 1.
(6) D-Ribose 5-phosphate + D-Xylulose 5-phosphate <=> Sedoheptulose 7-phosphate + D-Glyceraldehyde 3-phosphate. Reaction R01641 (STHU_49900), as in step 3 of reaction sequence 1.
(7) Sedoheptulose 7-phosphate + D-Glyceraldehyde 3-phosphate <=> D-Erythrose 4-phosphate + D-Fructose 6-phosphate. Reaction R08575 (tal), as in step 2 of reaction sequence 1.
(8) D-Erythrose 4-phosphate + D-Xylulose 5-phosphate <=> D-Fructose 6-phosphate + D-Glyceraldehyde 3-phosphate. Reaction R01067 (STHU_49900), as in step 1 of reaction sequence 1.
(9) D-Fructose 6-phosphate <=> alpha-D-Glucose 6-phosphate. alpha-D-Glucose 6-phosphate <=> D-Fructose 6-phosphate (R13199, EC 5.3.1.9). Catalysed by glucose-6-phosphate isomerase: pgi (STHU_52720).
(10) alpha-D-Glucose 6-phosphate <=> beta-D-Glucose 6-phosphate (R02739, EC 5.3.1.9). Catalysed by glucose-6-phosphate isomerase: pgi.

## Further reactions
- D-Fructose 6-phosphate => D-Fructose 1,6-bisphosphate. ATP + D-Fructose 6-phosphate <=> ADP + D-Fructose 1,6-bisphosphate (R00756, EC 2.7.1.11). Catalysed by ATP-dependent phosphofructokinase / diphosphate-dependent phosphofructokinase: pfkA (STHU_39600).
- D-Fructose 1,6-bisphosphate <=> D-Glyceraldehyde 3-phosphate. D-Fructose 1,6-bisphosphate <=> Glycerone phosphate + D-Glyceraldehyde 3-phosphate (R01068, EC 4.1.2.13). Catalysed by fructose-bisphosphate aldolase, class I: STHU_49930.
- D-Ribose 5-phosphate <=> 5-Phospho-alpha-D-ribose 1-diphosphate. ATP + D-Ribose 5-phosphate <=> AMP + 5-Phospho-alpha-D-ribose 1-diphosphate (R01049, EC 2.7.6.1). Catalysed by ribose-phosphate pyrophosphokinase: prs (STHU_47760).
- D-Fructose 6-phosphate <=> D-Fructose 1,6-bisphosphate. Diphosphate + D-Fructose 6-phosphate <=> Orthophosphate + D-Fructose 1,6-bisphosphate (R00764, EC 2.7.1.90). Catalysed by ATP-dependent phosphofructokinase / diphosphate-dependent phosphofructokinase: pfkA.
- D-Fructose 1,6-bisphosphate => D-Fructose 6-phosphate. D-Fructose 1,6-bisphosphate + H2O <=> D-Fructose 6-phosphate + Orthophosphate (R00762, EC 3.1.3.11). Catalysed by fructose-1,6-bisphosphatase II / sedoheptulose-1,7-bisphosphatase: gplX (STHU_27590).
- alpha-D-Glucose 6-phosphate <=> beta-D-Fructose 6-phosphate (R02740, EC 5.3.1.9). Catalysed by glucose-6-phosphate isomerase: pgi.
- D-Gluconic acid => 6-Phospho-D-gluconate. ATP + D-Gluconic acid <=> ADP + 6-Phospho-D-gluconate (R01737, EC 2.7.1.12). Catalysed by gluconokinase: STHU_19620.
- D-Glycerate => 2-Phospho-D-glycerate. D-Glycerate + ATP <=> 2-Phospho-D-glycerate + ADP (R08572, EC 2.7.1.165). Catalysed by glycerate 2-kinase: STHU_07590.
- D-Glucono-1,5-lactone => D-Gluconic acid. D-Glucono-1,5-lactone + H2O <=> D-Gluconic acid (R01519, EC 3.1.1.17). Catalysed by gluconolactonase: STHU_02430, STHU_22840, STHU_24060, STHU_30820, STHU_50300.
- D-Ribose <=> D-Ribose 5-phosphate. ATP + D-Ribose <=> ADP + D-Ribose 5-phosphate (R01051, EC 2.7.1.15). Catalysed by ribokinase: rbsK (STHU_04580).
- beta-D-Glucose <=> D-Glucono-1,5-lactone. beta-D-Glucose + NAD+ <=> D-Glucono-1,5-lactone + NADH + H+ (R01520, EC 1.1.1.47). Catalysed by glucose 1-dehydrogenase: STHU_40150, STHU_50140.
- beta-D-Glucose <=> D-Glucono-1,5-lactone. beta-D-Glucose + NADP+ <=> D-Glucono-1,5-lactone + NADPH + H+ (R01521, EC 1.1.1.47). Catalysed by glucose 1-dehydrogenase: STHU_40150, STHU_50140.
- Deoxyribose <=> 2-Deoxy-D-ribose 5-phosphate. 2-Deoxy-D-ribose 5-phosphate + ADP <=> Deoxyribose + ATP (R02750, EC 2.7.1.15). Catalysed by ribokinase: rbsK.
- D-Glucosaminate-6-phosphate => 2-Dehydro-3-deoxy-6-phospho-D-gluconate. D-Glucosaminate-6-phosphate <=> 2-Dehydro-3-deoxy-6-phospho-D-gluconate + Ammonia (R10408, EC 4.3.1.29). Catalysed by D-glucosaminate-6-phosphate ammonia-lyase: selA (STHU_11610).

The pathway described above: Pentose phosphate pathway - Allostella humosa
KEGG pathway shum00030
Class: Metabolism > Carbohydrate metabolism

The pentose phosphate pathway is a process of glucose turnover that produces NADPH as reducing equivalents and pentoses as essential parts of nucleotides. There are two different phases in the pathway. One is irreversible oxidative phase in which glucose-6P is converted to ribulose-5P by oxidative decarboxylation, and NADPH is generated. The other is reversible non-oxidative phase in which phosphorylated sugars are interconverted to generate xylulose-5P, ribulose-5P, and ribose-5P. Phosphoribosyl pyrophosphate (PRPP) formed from ribose-5P is an activated compound used in the biosynthesis of histidine and purine/pyrimidine nucleotides. This pathway map also shows the Entner-Doudoroff pathway where 6-P-gluconate is dehydrated and then cleaved into pyruvate and glyceraldehyde-3P.

## Modules complete in this genome
- PRPP biosynthesis, ribose-5P => PRPP (M00005)
- Pentose phosphate pathway, non-oxidative phase, fructose-6P => ribose-5P (M00007)
